S-adenosylmethioninamine biosynthesis in Flavivirga aquatica

Class: Amine and polyamine biosynthesis. Proteins placed by automatic annotation (unreviewed entries).

Sub-pathway: S-adenosylmethioninamine from S-adenosyl-L-methionine
Step 1 of 1: adenosylmethionine decarboxylase (EC 4.1.1.50). Genes: speH (A8C32_11775, A0A1E5TDF4)
  S-adenosyl-L-methionine + H(+) = S-adenosyl 3-(methylsulfanyl)propylamine + CO2 [RHEA:15981]
